# Degradation of flavonoids - Proteiniphilum saccharofermentans
KEGG pathway psac00946
Organism: Proteiniphilum saccharofermentans (Prokaryotes > Bacteria > Bacteroidota > Proteiniphilum)
The steps and any description are KEGG's general ones. This genome's genes are matched to them by orthology.
Class: Metabolism > Biosynthesis of other secondary metabolites

[Reactions]
  Daidzin => Daidzein. Daidzin + H2O <=> Daidzein + beta-D-Glucose (R13051, EC 3.2.1.21). Catalysed by beta-glucosidase: PSM36_0130, bglX (PSM36_2575), PSM36_3364.
  Genistin => Genistein. Genistin + H2O <=> Genistein + beta-D-Glucose (R13052, EC 3.2.1.21). Catalysed by beta-glucosidase: PSM36_0130, bglX, PSM36_3364.
  Rutin => Isoquercitrin. Rutin + H2O <=> Isoquercitrin + beta-L-Rhamnose (R13063, EC 3.2.1.40). Catalysed by alpha-L-rhamnosidase: PSM36_0104, PSM36_0404, PSM36_2196, PSM36_2197, PSM36_2228, PSM36_2237, PSM36_2238, PSM36_2239, PSM36_2240, PSM36_2705, PSM36_2710, PSM36_3220.
  Isoquercitrin => Quercetin. Isoquercitrin + H2O <=> Quercetin + beta-D-Glucose (R13065, EC 3.2.1.21). Catalysed by beta-glucosidase: PSM36_0130, bglX, PSM36_3364.
  Naringin => Naringenin 7-O-beta-D-glucoside. Naringin + H2O <=> Naringenin 7-O-beta-D-glucoside + beta-L-Rhamnose (R13064, EC 3.2.1.40). Catalysed by alpha-L-rhamnosidase: PSM36_0104, PSM36_0404, PSM36_2196, PSM36_2197, PSM36_2228, PSM36_2237, PSM36_2238, PSM36_2239, PSM36_2240, PSM36_2705, PSM36_2710, PSM36_3220.
  Naringenin 7-O-beta-D-glucoside => Naringenin. Naringenin 7-O-beta-D-glucoside + H2O <=> Naringenin + beta-D-Glucose (R13081, EC 3.2.1.21). Catalysed by beta-glucosidase: PSM36_0130, bglX, PSM36_3364.
